A KEGG organism pathway
Organism: Knoellia sp. S7-12 (Prokaryotes > Bacteria > Actinomycetota > Knoellia)
Derived from the reference map by orthology, which does not show that the pathway is active here.
Only part of this genome's gene assignments is listed here.

## Reaction sequence 1 (genes listed for only part of it)
(1) Propanoyl-CoA => (S)-Methylmalonyl-CoA. Reaction R01859.
(2) (S)-Methylmalonyl-CoA <=> (R)-Methylmalonyl-CoA. (R)-Methylmalonyl-CoA <=> (S)-Methylmalonyl-CoA (R02765, EC 5.1.99.1). Catalysed by methylmalonyl-CoA/ethylmalonyl-CoA epimerase: mce (V6K52_06585).
(3) (R)-Methylmalonyl-CoA <=> Succinyl-CoA (R00833, EC 5.4.99.2). Catalysed by methylmalonyl-CoA mutase: V6K52_05470, scpA (V6K52_05475).

## Further reactions
L-Leucine <=> 4-Methyl-2-oxopentanoate. L-Leucine + 2-Oxoglutarate <=> 4-Methyl-2-oxopentanoate + L-Glutamate (R01090, EC 2.6.1.42). Catalysed by branched-chain amino acid aminotransferase: V6K52_11075.
4-Methyl-2-oxopentanoate + Thiamin diphosphate => 3-Methyl-1-hydroxybutyl-ThPP. 4-Methyl-2-oxopentanoate + Thiamin diphosphate <=> 3-Methyl-1-hydroxybutyl-ThPP + CO2 (R07601, EC 1.2.4.4). Catalysed by 2-oxoisovalerate dehydrogenase E1 component subunit alpha: pdhA (V6K52_01585).
3-Methyl-1-hydroxybutyl-ThPP + Enzyme N6-(lipoyl)lysine <=> [Dihydrolipoyllysine-residue (2-methylpropanoyl)transferase] S-(3-methylbutanoyl)dihydrolipoyllysine + Thiamin diphosphate (R07602, EC 1.2.4.4). Catalysed by 2-oxoisovalerate dehydrogenase E1 component subunit alpha: pdhA.
Enzyme N6-(dihydrolipoyl)lysine => Enzyme N6-(lipoyl)lysine. Enzyme N6-(dihydrolipoyl)lysine + NAD+ <=> Enzyme N6-(lipoyl)lysine + NADH + H+ (R07618, EC 1.8.1.4). Catalysed by dihydrolipoyl dehydrogenase: lpdA (V6K52_07825), lpdA (V6K52_12015).
3-Methyl-2-oxobutanoic acid + Thiamin diphosphate => 2-Methyl-1-hydroxypropyl-ThPP. 3-Methyl-2-oxobutanoic acid + Thiamin diphosphate <=> 2-Methyl-1-hydroxypropyl-ThPP + CO2 (R07599, EC 1.2.4.4). Catalysed by 2-oxoisovalerate dehydrogenase E1 component subunit alpha: pdhA.
2-Methyl-1-hydroxypropyl-ThPP + Enzyme N6-(lipoyl)lysine <=> [Dihydrolipoyllysine-residue (2-methylpropanoyl)transferase] S-(2-methylpropanoyl)dihydrolipoyllysine + Thiamin diphosphate (R07600, EC 1.2.4.4). Catalysed by 2-oxoisovalerate dehydrogenase E1 component subunit alpha: pdhA.
(S)-3-Methyl-2-oxopentanoic acid + Thiamin diphosphate => 2-Methyl-1-hydroxybutyl-ThPP. (S)-3-Methyl-2-oxopentanoic acid + Thiamin diphosphate <=> 2-Methyl-1-hydroxybutyl-ThPP + CO2 (R07603, EC 1.2.4.4). Catalysed by 2-oxoisovalerate dehydrogenase E1 component subunit alpha: pdhA.
Enzyme N6-(lipoyl)lysine + 2-Methyl-1-hydroxybutyl-ThPP => [Dihydrolipoyllysine-residue (2-methylpropanoyl)transferase] S-(2-methylbutanoyl)dihydrolipoyllysine + Thiamin diphosphate. 2-Methyl-1-hydroxybutyl-ThPP + Enzyme N6-(lipoyl)lysine <=> [Dihydrolipoyllysine-residue (2-methylpropanoyl)transferase] S-(2-methylbutanoyl)dihydrolipoyllysine + Thiamin diphosphate (R07604, EC 1.2.4.4). Catalysed by 2-oxoisovalerate dehydrogenase E1 component subunit alpha: pdhA.
2-Methylbut-2-enoyl-CoA => (2S,3S)-3-Hydroxy-2-methylbutanoyl-CoA. (2S,3S)-3-Hydroxy-2-methylbutanoyl-CoA <=> 2-Methylbut-2-enoyl-CoA + H2O (R04204, EC 4.2.1.17). Catalysed by 3-hydroxyacyl-CoA dehydrogenase / enoyl-CoA hydratase / 3-hydroxybutyryl-CoA epimerase: V6K52_02165.
(2S,3S)-3-Hydroxy-2-methylbutanoyl-CoA <=> 2-Methylacetoacetyl-CoA. (2S,3S)-3-Hydroxy-2-methylbutanoyl-CoA + NAD+ <=> 2-Methylacetoacetyl-CoA + NADH + H+ (R04203, EC 1.1.1.35). Catalysed by 3-hydroxyacyl-CoA dehydrogenase / enoyl-CoA hydratase / 3-hydroxybutyryl-CoA epimerase: V6K52_02165.
Acetyl-CoA <=> Acetoacetyl-CoA. 2 Acetyl-CoA <=> CoA + Acetoacetyl-CoA (R00238, EC 2.3.1.9). Catalysed by acetyl-CoA C-acetyltransferase: V6K52_02170, V6K52_11025, V6K52_18785.
2-Methylprop-2-enoyl-CoA => (S)-3-Hydroxyisobutyryl-CoA. 2-Methylprop-2-enoyl-CoA + H2O <=> (S)-3-Hydroxyisobutyryl-CoA (R04224, EC 4.2.1.17). Catalysed by 3-hydroxyacyl-CoA dehydrogenase / enoyl-CoA hydratase / 3-hydroxybutyryl-CoA epimerase: V6K52_02165.
(S)-Methylmalonate semialdehyde => Methylmalonate. (S)-Methylmalonate semialdehyde + NAD+ + H2O <=> Methylmalonate + NADH + H+ (R03869, EC 1.2.1.3). Catalysed by aldehyde dehydrogenase (NAD+): V6K52_14925.
3-Methylcrotonyl-CoA <=> 3-Hydroxyisovaleryl-CoA. 3-Hydroxyisovaleryl-CoA <=> 3-Methylcrotonyl-CoA + H2O (R04137, EC 4.2.1.17). Catalysed by 3-hydroxyacyl-CoA dehydrogenase / enoyl-CoA hydratase / 3-hydroxybutyryl-CoA epimerase: V6K52_02165.
L-Valine <=> 3-Methyl-2-oxobutanoic acid. L-Valine + 2-Oxoglutarate <=> 3-Methyl-2-oxobutanoic acid + L-Glutamate (R01214, EC 2.6.1.42). Catalysed by branched-chain amino acid aminotransferase: V6K52_11075.
2-Methyl-3-oxopropanoate => Propanoyl-CoA. 2-Methyl-3-oxopropanoate + CoA + NAD+ <=> Propanoyl-CoA + CO2 + NADH + H+ (R00922, EC 1.2.1.27). Catalysed by malonate-semialdehyde dehydrogenase (acetylating) / methylmalonate-semialdehyde dehydrogenase: V6K52_03870.
L-Isoleucine <=> (S)-3-Methyl-2-oxopentanoic acid. L-Isoleucine + 2-Oxoglutarate <=> (S)-3-Methyl-2-oxopentanoic acid + L-Glutamate (R02199, EC 2.6.1.42). Catalysed by branched-chain amino acid aminotransferase: V6K52_11075.
L-3-Aminoisobutanoate <=> (S)-Methylmalonate semialdehyde. L-3-Aminoisobutanoate + 2-Oxoglutarate <=> (S)-Methylmalonate semialdehyde + L-Glutamate (R04188, EC 2.6.1.22). Catalysed by 4-aminobutyrate aminotransferase / (S)-3-amino-2-methylpropionate transaminase / 5-aminovalerate transaminase: gabT (V6K52_06755).

This pathway is Valine, leucine and isoleucine degradation - Knoellia sp. S7-12.
KEGG pathway kno00280
Class: Metabolism > Amino acid metabolism
